L-histidine biosynthesis in Anaeromicrobium sediminis

Class: Amino-acid biosynthesis. Proteins placed by automatic annotation (unreviewed entries).

Sub-pathway: L-histidine from 5-phospho-alpha-D-ribose 1-diphosphate
Step 1 of 9: ATP phosphoribosyltransferase (EC 2.4.2.17). Genes: hisG (CCE28_09075, A0A267MLC0)
  1-(5-phospho-beta-D-ribosyl)-ATP + diphosphate = 5-phospho-alpha-D-ribose 1-diphosphate + ATP [RHEA:18473]
Step 2 of 9: phosphoribosyl-ATP diphosphatase (EC 3.6.1.31). Genes: hisE (CCE28_09115, A0A267MLF6)
  1-(5-phospho-beta-D-ribosyl)-ATP + H2O = 1-(5-phospho-beta-D-ribosyl)-5'-AMP + diphosphate + H(+) [RHEA:22828]
Step 3 of 9: phosphoribosyl-AMP cyclohydrolase (EC 3.5.4.19); phosphoribosyl-ATP diphosphatase (EC 3.6.1.31). Genes: hisI (CCE28_09110, A0A267MJE1)
  1-(5-phospho-beta-D-ribosyl)-5'-AMP + H2O = 1-(5-phospho-beta-D-ribosyl)-5-[(5-phospho-beta-D-ribosylamino)methylideneamino]imidazole-4-carboxamide [RHEA:20049]
  1-(5-phospho-beta-D-ribosyl)-ATP + H2O = 1-(5-phospho-beta-D-ribosyl)-5'-AMP + diphosphate + H(+) [RHEA:22828]
Step 4 of 9: 1-(5-phosphoribosyl)-5-[(5-phosphoribosylamino)methylideneamino]imidazole-4-carboxamide isomerase (EC 5.3.1.16). Genes: hisA (CCE28_09100, A0A267MJX1)
  1-(5-phospho-beta-D-ribosyl)-5-[(5-phospho-beta-D-ribosylamino)methylideneamino]imidazole-4-carboxamide = 5-[(5-phospho-1-deoxy-D-ribulos-1-ylimino)methylamino]-1-(5-phospho-beta-D-ribosyl)imidazole-4-carboxamide [RHEA:15469]
Step 5 of 9: imidazole glycerol-phosphate synthase (EC 4.3.2.10). Genes: hisF (CCE28_09105, A0A267MLN1)
  5-[(5-phospho-1-deoxy-D-ribulos-1-ylimino)methylamino]-1-(5-phospho-beta-D-ribosyl)imidazole-4-carboxamide + L-glutamine = D-erythro-1-(imidazol-4-yl)glycerol 3-phosphate + 5-amino-1-(5-phospho-beta-D-ribosyl)imidazole-4-carboxamide + L-glutamate + H(+) [RHEA:24793]
Step 5 of 9: imidazole glycerol-phosphate synthase (EC 4.3.2.10); glutaminase (EC 3.5.1.2). Genes: hisH (CCE28_09095, A0A267MJD8)
  5-[(5-phospho-1-deoxy-D-ribulos-1-ylimino)methylamino]-1-(5-phospho-beta-D-ribosyl)imidazole-4-carboxamide + L-glutamine = D-erythro-1-(imidazol-4-yl)glycerol 3-phosphate + 5-amino-1-(5-phospho-beta-D-ribosyl)imidazole-4-carboxamide + L-glutamate + H(+) [RHEA:24793]
  L-glutamine + H2O = L-glutamate + NH4(+) [RHEA:15889]
Step 6 of 9: imidazoleglycerol-phosphate dehydratase (EC 4.2.1.19). Genes: hisB (CCE28_09090, A0A267MLR6)
  D-erythro-1-(imidazol-4-yl)glycerol 3-phosphate = 3-(imidazol-4-yl)-2-oxopropyl phosphate + H2O [RHEA:11040]
Step 7 of 9: histidinol-phosphate transaminase (EC 2.6.1.9). Genes: hisC (CCE28_09085, A0A267MJG2), hisC (CCE28_09335, A0A267MLH1)
  L-histidinol phosphate + 2-oxoglutarate = 3-(imidazol-4-yl)-2-oxopropyl phosphate + L-glutamate [RHEA:23744]
Step 8 of 9: histidinol-phosphatase (EC 3.1.3.15). Genes: CCE28_21190 (A0A267M9R3), CCE28_17940 (A0A267MG42), CCE28_09065 (A0A267MJJ7)
  L-histidinol phosphate + H2O = L-histidinol + phosphate [RHEA:14465]
Step 9 of 9: histidinol dehydrogenase (EC 1.1.1.23). Genes: hisD (CCE28_09080, A0A267MJJ9)
  L-histidinol + 2 NAD(+) + H2O = L-histidine + 2 NADH + 3 H(+) [RHEA:20641]

Not placed at a step:
Other members. Genes: hisZ (CCE28_09070, A0A267MJT0)
